Organism: Geoalkalibacter subterraneus Red1, genome GCF_000827125.1 (Thermodesulfobacteriota); 1 of 6 orthologous groups of one pathway present.

- ZliS, Type X secretion system component, combines lysozyme-like N-acetylmuramidase GH108 and peptidoglycan hydrolase domains (COG3926): GSUB_RS16140 (WP_052465016.1, 164 aa)
Not found in this genome: ChiW (COG6077), ChiX (COG6078), ChiY (COG6079), ChiZ (COG6080), LydA (COG6081)

Pathway or system: Type X secretion system.
